A KEGG organism pathway
Organism: Kolteria novifilia (Prokaryotes > Bacteria > Planctomycetota > Kolteria)
Genes are placed on KEGG's reference pathway by orthology. The organism may not use every step.
Only part of this genome's gene assignments is listed here.

Genes
- pnp (Pan216_34050): polyribonucleotide nucleotidyltransferase [K00962; EC 2.7.7.8]
- ruvC_1 (Pan216_21140): crossover junction endodeoxyribonuclease RuvC [K01159; EC 3.1.21.10]
- ruvC_2 (Pan216_29260): crossover junction endodeoxyribonuclease RuvC [K01159; EC 3.1.21.10]
- dnaB_2 (Pan216_37170): replicative DNA helicase [K02314; EC 5.6.2.3]
- dnaC_2 (Pan216_46430): replicative DNA helicase [K02314; EC 5.6.2.3]
- dnaG (Pan216_42410): DNA primase [K02316; EC 2.7.7.101]
- polA (Pan216_47000): DNA polymerase I [K02335; EC 2.7.7.7]
- dnaE (Pan216_57310): DNA polymerase III subunit alpha [K02337; EC 2.7.7.7]
- dnaN (Pan216_00020): DNA polymerase III subunit beta [K02338; EC 2.7.7.7]
- dnaX_2 (Pan216_47270): DNA polymerase III subunit delta' [K02341; EC 2.7.7.7]
- polC (Pan216_13030): DNA polymerase III subunit epsilon [K02342; EC 2.7.7.7]
- dnaX_1 (Pan216_29150): DNA polymerase III subunit gamma/tau [K02343; EC 2.7.7.7]
- ssb (Pan216_46410): single-strand DNA-binding protein [K03111]
- topB (Pan216_50940): DNA topoisomerase III [K03169; EC 5.6.2.1]
- ruvB_1 (Pan216_53390): holliday junction DNA helicase RuvB [K03551; EC 5.6.2.4]
- recA_1 (Pan216_24720): recombination protein RecA [K03553]
- recD (Pan216_14210): exodeoxyribonuclease V alpha subunit [K03581; EC 3.1.11.5]
- recB (Pan216_14220): exodeoxyribonuclease V beta subunit [K03582; EC 3.1.11.5]
- recO (Pan216_40600): DNA repair protein RecO (recombination protein O) [K03584]
- recQ (Pan216_22580): ATP-dependent DNA helicase RecQ [K03654; EC 5.6.2.4]
- recG (Pan216_45850): ATP-dependent DNA helicase RecG [K03655; EC 5.6.2.4]
- pcrA_1 (Pan216_33680): ATP-dependent DNA helicase UvrD/PcrA/SRS2 [K03657; EC 5.6.2.4]
- priA (Pan216_31930): primosomal protein N' (replication factor Y) (superfamily II helicase) [K04066; EC 5.6.2.4]
- recJ (Pan216_09100): single-stranded-DNA-specific exonuclease [K07462; EC 3.1.-.-]

This pathway is Homologous recombination - Kolteria novifilia.
KEGG pathway knv03440
Class: Genetic Information Processing > Replication and repair
